Organism: Corynebacterium anserum. Proteins placed by automatic annotation (unreviewed entries).

Sub-pathway: AMP from ADP
Step 1 of 1: adenylate kinase (EC 2.7.4.3). Genes: adk (GP473_07745, A0A7G7YPZ5)
  AMP + ATP = 2 ADP [RHEA:12973]

Sub-pathway: AMP from adenine
Step 1 of 1: adenine phosphoribosyltransferase (EC 2.4.2.7). Genes: apt (GP473_04780, A0A7G7YNK0)
  AMP + diphosphate = 5-phospho-alpha-D-ribose 1-diphosphate + adenine [RHEA:16609]

Pathway: AMP biosynthesis via salvage pathway (purine metabolism) in Corynebacterium anserum.
